One subsystem of AGORA2 Propionibacterium namnetense NTS 31307302, a genome-scale metabolic model of Propionibacterium namnetense NTS 31307302, version 2.01: 14 reactions and 8 genes.
Reactions are grouped by the subsystem they have in other AGORA2 strains.

1. Maltodextrin glucosidase (dextrin), EC 3.2.1.20
   Dextrin + 5 H2O => 6 D-glucose  (cytoplasm)
   MetaNetX MNXR94314

2. Maltose phosphorylase, EC 2.4.1.8
   Maltose + phosphate <=> beta D-Glucose 1-phosphate + D-glucose  (cytoplasm)
   Genes: A5483_RS05395 and A5483_RS05395
   MetaNetX MNXR93724

3. alpha,alpha-Trehalose:orthophosphate beta-D-glucosyltransferase, EC 2.4.1.64
   phosphate + Trehalose <=> beta D-Glucose 1-phosphate + D-glucose  (cytoplasm)
   Genes: A5483_RS05395 and A5483_RS05395
   MetaNetX MNXR93767

4. beta-fructofuranosidase, EC 3.2.1.26
   H2O + Sucrose 6-phosphate => D-Fructose + D-Glucose 6-phosphate  (cytoplasm)
   MetaNetX MNXR82862

5. alpha,alpha-trehalose-phosphate synthase (UDP-forming), EC 2.4.1.15
   D-Glucose 6-phosphate + UDPglucose => H+ + alpha,alpha-Trehalose 6-phosphate + UDP  (cytoplasm)
   Genes: A5483_RS04720
   MetaNetX MNXR69996

6. trehalose-phosphatase, EC 3.1.3.12
   H2O + alpha,alpha-Trehalose 6-phosphate => phosphate + Trehalose  (cytoplasm)
   Genes: A5483_RS04725
   MetaNetX MNXR5121

7. maltose trehalose isomerase, EC 5.4.99.16
   Trehalose <=> Maltose  (cytoplasm)
   Genes: A5483_RS05420
   MetaNetX MNXR3648

8. Amylomaltase (maltotriose), EC 2.4.1.25
   Maltose + maltotriose => D-glucose + Maltotetraose  (cytoplasm)
   Genes: A5483_RS08035
   MetaNetX MNXR94163

9. Amylomaltase (maltotetraose), EC 2.4.1.25
   Maltose + Maltotetraose => D-glucose + maltopentaose  (cytoplasm)
   Genes: A5483_RS08035
   MetaNetX MNXR94164

10. Amylomaltase (maltopentaose), EC 2.4.1.25
   Maltose + maltopentaose => D-glucose + Maltohexaose  (cytoplasm)
   Genes: A5483_RS08035
   MetaNetX MNXR94165

11. Amylomaltase (maltohexaose), EC 2.4.1.25
   Maltose + Maltohexaose => D-glucose + maltoheptaose  (cytoplasm)
   Genes: A5483_RS08035
   MetaNetX MNXR94166

12. Alpha-Glucosidase, EC 3.2.1.20
   H2O + Maltose => 2 D-glucose  (cytoplasm)
   Genes: A5483_RS07675 or A5483_RS10960
   KEGG R00028; MetaNetX MNXR101350

13. Alpha, Alpha-Trehalase, EC 3.2.1.28
   H2O + Trehalose => 2 D-glucose  (cytoplasm)
   KEGG R06103; MetaNetX MNXR95163

14. glycogen phosphorylase
   Glycogen + phosphate => D-Glucose 1-phosphate  (cytoplasm)
   Genes: A5483_RS00650
   MetaNetX MNXR93939

Subsystem: Starch and sucrose metabolism